# Protein modification > phosphorylation > protein aspartate phosphatase superfamily > phosphatase (EYA)

Organism: Beta vulgaris subsp. vulgaris
Source: MapMan bin assignment (MapMan store resource 534)

Genes assigned to this bin (1):
- bv5_106200_mxzx

Identifier: 18.4.26.2
Parent bin: Protein modification > phosphorylation > protein aspartate phosphatase superfamily
